# Cell cycle organisation > cytokinesis > endoplasmic reticulum (ER) reorganisation > regulatory E3 ubiquitin protein ligase (LUNAPARK)

Organism: Panicum hallii
Source: MapMan bin assignment (PLAZA 5.0)

Genes assigned to this bin (5):
Pahal.1G315801, Pahal.1G459700, Pahal.1G459800, Pahal.7G224700, Pahal.7G334300

Identifier: 13.4.5.3
Parent bin: Cell cycle organisation > cytokinesis > endoplasmic reticulum (ER) reorganisation
